Limonene and pinene degradation - Burkholderia thailandensis E254
KEGG pathway bthe00903
Organism: Burkholderia thailandensis E254 (Prokaryotes > Bacteria > Betaproteobacteria > Burkholderia)
Projected from a reference pathway through KEGG orthologs, so not all of it need apply to this organism.
Class: Metabolism > Metabolism of terpenoids and polyketides

Reactions
(3S,6R)-6-Isopropenyl-3-methyl-2-oxo-oxepanone => (5R)-6-Hydroxy-5-isopropenyl-2-methylhexanoate. (3S,6R)-6-Isopropenyl-3-methyl-2-oxo-oxepanone + H2O <=> (5R)-6-Hydroxy-5-isopropenyl-2-methylhexanoate (R06391, EC 3.1.1.83). Catalysed by epsilon-lactone hydrolase: BTN_1553, BTN_2729.
(4R,7R)-4-Isopropenyl-7-methyl-2-oxo-oxepanone => (3R)-6-Hydroxy-3-isopropenyl-heptanoate. (4R,7R)-4-Isopropenyl-7-methyl-2-oxo-oxepanone + H2O <=> (3R)-6-Hydroxy-3-isopropenyl-heptanoate (R06390, EC 3.1.1.83). Catalysed by epsilon-lactone hydrolase: BTN_1553, BTN_2729.
Perillyl aldehyde => Perillic acid. Perillyl aldehyde + H2O + NAD+ <=> Perillic acid + NADH + H+ (R06366, EC 1.2.1.3). Catalysed by aldehyde dehydrogenase (NAD+): BTN_1887, BTN_2816.
(3S,6S)-6-Isopropenyl-3-methyl-2-oxo-oxepanone => (5S)-6-Hydroxy-5-isopropenyl-2-methylhexanoate. (3S,6S)-6-Isopropenyl-3-methyl-2-oxo-oxepanone + H2O <=> (5S)-6-Hydroxy-5-isopropenyl-2-methylhexanoate (R06393, EC 3.1.1.83). Catalysed by epsilon-lactone hydrolase: BTN_1553, BTN_2729.
(4S,7R)-4-Isopropenyl-7-methyl-2-oxo-oxepanone => (3S)-6-Hydroxy-3-isopropenyl-heptanoate. (4S,7R)-4-Isopropenyl-7-methyl-2-oxo-oxepanone + H2O <=> (3S)-6-Hydroxy-3-isopropenyl-heptanoate (R06392, EC 3.1.1.83). Catalysed by epsilon-lactone hydrolase: BTN_1553, BTN_2729.

Compounds on the reference map, across all species
(S)-Limonene; (-)-trans-Carveol; (-)-Carvone; (-)-Perillyl alcohol; Perillyl aldehyde; (R)-Limonene; Limonene-1,2-epoxide; Limonene-1,2-diol; (+)-(S)-Carvone; (4R,6R)-cis-Carveol; (1R,2R,4R)-Dihydrocarveol; (1R,2S,4R)-Neo-dihydrocarveol; (1R,4R)-Dihydrocarvone; (1S,2S,4R)-Iso-dihydrocarveol; (1S,2R,4R)-Neoiso-dihydrocarveol; (1S,4R)-Iso-dihydrocarvone; (4R,7R)-4-Isopropenyl-7-methyl-2-oxo-oxepanone; (3S,6R)-6-Isopropenyl-3-methyl-2-oxo-oxepanone; (3R)-6-Hydroxy-3-isopropenyl-heptanoate; (3R)-3-Isopropenyl-6-oxoheptanoate; (5R)-6-Hydroxy-5-isopropenyl-2-methylhexanoate; (3R)-3-Isopropenyl-6-oxoheptanoyl-CoA; (4S,6S)-cis-Carveol; (+)-trans-Carveol; (1R,2S,4S)-Neoiso-dihydrocarveol; (1R,2R,4S)-Iso-dihydrocarveol; (1R,4S)-Iso-dihydrocarvone; (1S,2S,4S)-Dihydrocarveol; (4S,7R)-4-Isopropenyl-7-methyl-2-oxo-oxepanone; (1S,4S)-Dihydrocarvone; (1S,2R,4S)-Neo-dihydrocarveol; (3S)-6-Hydroxy-3-isopropenyl-heptanoate; (3S,6S)-6-Isopropenyl-3-methyl-2-oxo-oxepanone; (3S)-3-Isopropenyl-6-oxoheptanoate; (5S)-6-Hydroxy-5-isopropenyl-2-methylhexanoate; (3S)-3-Isopropenyl-6-oxoheptanoyl-CoA; Perillic acid; Perillyl-CoA; 2-Hydroxy-4-isopropenylcyclohexane-1-carboxyl-CoA; 4-Isopropenyl-2-oxy-cyclohexanecarboxyl-CoA; 3-Isopropenylpimelyl-CoA; (1S,4R)-1-Hydroxy-2-oxolimonene; (4R)-7-Hydroxy-4-isopropenyl-7-methyl-2-oxo-oxepanone; (4S)-Limonene-1,2-epoxide; (1R,2R,4S)-Limonene-1,2-diol; (1R,4S)-1-Hydroxy-2-oxolimonene; (4S)-7-Hydroxy-4-isopropenyl-7-methyl-2-oxo-oxepanone
